MapMan bin: RNA processing > RNA chaperone activities > RNA chaperone (LA/IRP2)
Species: Phyllostachys edulis
Database: MapMan bin assignment (PLAZA 5.0)
Identifier: 16.7.3
Parent bin: RNA processing > RNA chaperone activities

Genes assigned to this bin (3):
- PH02Gene06670
- PH02Gene24439
- PH02Gene27823
